A KEGG organism pathway
Organism: Altererythrobacter sp. B11 (Prokaryotes > Bacteria > Alphaproteobacteria > Altererythrobacter)
Genes are placed on KEGG's reference pathway by orthology. The organism may not use every step.

Reactions:
  L-Asparagine => L-Aspartate. L-Asparagine + H2O <=> L-Aspartate + Ammonia (R00485, EC 3.5.1.1). Catalysed by L-asparaginase / beta-aspartyl-peptidase: AEB_P3553.
  3-Cyano-L-alanine => gamma-Glutamyl-beta-cyanoalanine. 3-Cyano-L-alanine + L-Glutamate <=> gamma-Glutamyl-beta-cyanoalanine + H2O (R03970, EC 2.3.2.2). Catalysed by gamma-glutamyltranspeptidase / glutathione hydrolase: AEB_P0623.
  3-Aminopropiononitrile => gamma-Glutamyl-beta-aminopropiononitrile. 3-Aminopropiononitrile + L-Glutamate <=> gamma-Glutamyl-beta-aminopropiononitrile + H2O (R03971, EC 2.3.2.2). Catalysed by gamma-glutamyltranspeptidase / glutathione hydrolase: AEB_P0623.
  Dhurrin => (S)-4-Hydroxymandelonitrile. Dhurrin + H2O <=> (S)-4-Hydroxymandelonitrile + beta-D-Glucose (R10035, EC 3.2.1.21). Catalysed by beta-glucosidase: AEB_P3410, AEB_P1580; beta-glucosidase: AEB_P2469.
  Glycine <=> L-Serine. 5,10-Methylenetetrahydrofolate + Glycine + H2O <=> Tetrahydrofolate + L-Serine (R00945, EC 2.1.2.1). Catalysed by glycine hydroxymethyltransferase: AEB_P1878.
  Prunasin => Mandelonitrile. Prunasin + H2O <=> Mandelonitrile + D-Glucose (R02558, EC 3.2.1.21). Catalysed by beta-glucosidase: AEB_P3410, AEB_P1580; beta-glucosidase: AEB_P2469.
  Amygdalin => Prunasin. Prunasin + D-Glucose <=> Amygdalin + H2O (R02985, EC 3.2.1.21). Catalysed by beta-glucosidase: AEB_P3410, AEB_P1580; beta-glucosidase: AEB_P2469.
  Lotaustralin => (2R)-2-Hydroxy-2-methylbutanenitrile. Lotaustralin + H2O <=> (2R)-2-Hydroxy-2-methylbutanenitrile + beta-D-Glucose (R10039, EC 3.2.1.21). Catalysed by beta-glucosidase: AEB_P3410, AEB_P1580; beta-glucosidase: AEB_P2469.
  Linamarin => Acetone cyanohydrin. Linamarin + H2O <=> Acetone cyanohydrin + beta-D-Glucose (R10040, EC 3.2.1.21). Catalysed by beta-glucosidase: AEB_P3410, AEB_P1580; beta-glucosidase: AEB_P2469.

This pathway is Cyanoamino acid metabolism - Altererythrobacter sp. B11.
KEGG pathway alb00460
Class: Metabolism > Metabolism of other amino acids
